Pathway: Glycolysis / Gluconeogenesis - Cupriavidus pauculus
KEGG pathway cpau00010
Organism: Cupriavidus pauculus (Prokaryotes > Bacteria > Betaproteobacteria > Cupriavidus)
Genes are placed on KEGG's reference pathway by orthology. The organism may not use every step.
Class: Metabolism > Carbohydrate metabolism

Glycolysis is the process of converting glucose into pyruvate and generating small amounts of ATP (energy) and NADH (reducing power). It is a central pathway that produces important precursor metabolites: six-carbon compounds of glucose-6P and fructose-6P and three-carbon compounds of glycerone-P, glyceraldehyde-3P, glycerate-3P, phosphoenolpyruvate, and pyruvate. Acetyl-CoA, another important precursor metabolite, is produced by oxidative decarboxylation of pyruvate. When the enzyme genes of this pathway are examined in completely sequenced genomes, the reaction steps of three-carbon compounds from glycerone-P to pyruvate form a conserved core module, which is found in almost all organisms and which sometimes contains operon structures in bacterial genomes. Gluconeogenesis is a synthesis pathway of glucose from noncarbohydrate precursors. It is essentially a reversal of glycolysis with minor variations of alternative paths.

[Gluconeogenesis, oxaloacetate => fructose-6P (module M00003, complete in this genome)]
(1) Oxaloacetate => Phosphoenolpyruvate. GTP + Oxaloacetate <=> GDP + Phosphoenolpyruvate + CO2 (R00431, EC 4.1.1.32). Catalysed by phosphoenolpyruvate carboxykinase (GTP): EHF44_05555. Alternatively: ITP + Oxaloacetate <=> IDP + Phosphoenolpyruvate + CO2 (R00726, EC 4.1.1.32). Catalysed by phosphoenolpyruvate carboxykinase (GTP): EHF44_05555.
(2) Phosphoenolpyruvate <=> 2-Phospho-D-glycerate. 2-Phospho-D-glycerate <=> Phosphoenolpyruvate + H2O (R00658, EC 4.2.1.11). Catalysed by enolase 1/2/3: EHF44_17110.
(3) 2-Phospho-D-glycerate <=> 3-Phospho-D-glycerate (R01518, EC 5.4.2.11). Catalysed by 2,3-bisphosphoglycerate-dependent phosphoglycerate mutase: EHF44_04125; 2,3-bisphosphoglycerate-dependent phosphoglycerate mutase: EHF44_03295.
(4) 3-Phospho-D-glycerate <=> 3-Phospho-D-glyceroyl phosphate. ATP + 3-Phospho-D-glycerate <=> ADP + 3-Phospho-D-glyceroyl phosphate (R01512, EC 2.7.2.3). Catalysed by phosphoglycerate kinase: EHF44_02920.
(5) 3-Phospho-D-glyceroyl phosphate <=> D-Glyceraldehyde 3-phosphate. D-Glyceraldehyde 3-phosphate + Orthophosphate + NAD+ <=> 3-Phospho-D-glyceroyl phosphate + NADH + H+ (R01061, EC 1.2.1.12). Catalysed by glyceraldehyde 3-phosphate dehydrogenase (phosphorylating): gap (EHF44_08170).
(6) D-Glyceraldehyde 3-phosphate <=> Glycerone phosphate (R01015, EC 5.3.1.1). Catalysed by triosephosphate isomerase (TIM): EHF44_17765.
(7) Glycerone phosphate + D-Glyceraldehyde 3-phosphate <=> D-Fructose 1,6-bisphosphate. D-Fructose 1,6-bisphosphate <=> Glycerone phosphate + D-Glyceraldehyde 3-phosphate (R01068, EC 4.1.2.13). Catalysed by fructose-bisphosphate aldolase, class II: EHF44_02910.
(8) D-Fructose 1,6-bisphosphate => D-Fructose 6-phosphate. D-Fructose 1,6-bisphosphate + H2O <=> D-Fructose 6-phosphate + Orthophosphate (R00762, EC 3.1.3.11). Catalysed by fructose-1,6-bisphosphatase I: EHF44_17995.

[Pyruvate oxidation, pyruvate => acetyl-CoA (module M00307, complete in this genome)]
(1) Pyruvate + Thiamin diphosphate => 2-(alpha-Hydroxyethyl)thiamine diphosphate. Pyruvate + Thiamin diphosphate <=> 2-(alpha-Hydroxyethyl)thiamine diphosphate + CO2 (R00014, EC 1.2.4.1). Catalysed by pyruvate dehydrogenase E1 component: aceE (EHF44_15525), mdeB (EHF44_26025), mdeB (EHF44_26225).
(2) 2-(alpha-Hydroxyethyl)thiamine diphosphate + Enzyme N6-(lipoyl)lysine <=> [Dihydrolipoyllysine-residue acetyltransferase] S-acetyldihydrolipoyllysine + Thiamin diphosphate (R03270, EC 1.2.4.1). Catalysed by pyruvate dehydrogenase E1 component: aceE, mdeB.
(3) [Dihydrolipoyllysine-residue acetyltransferase] S-acetyldihydrolipoyllysine <=> Acetyl-CoA + Enzyme N6-(dihydrolipoyl)lysine. Acetyl-CoA + Enzyme N6-(dihydrolipoyl)lysine <=> CoA + [Dihydrolipoyllysine-residue acetyltransferase] S-acetyldihydrolipoyllysine (R02569, EC 2.3.1.12). Catalysed by pyruvate dehydrogenase E2 component (dihydrolipoyllysine-residue acetyltransferase): aceF (EHF44_15520), EHF44_26230.
  Alternative to steps 1-3: Pyruvate => Acetyl-CoA. Pyruvate + CoA + NAD+ <=> Acetyl-CoA + CO2 + NADH + H+ (R00209, EC 1.2.1.104). Catalysed by pyruvate dehydrogenase E1 component: aceE, mdeB; dihydrolipoyl dehydrogenase: lpdA (EHF44_12515), lpdA (EHF44_15510), lpdA (EHF44_18940), EHF44_24860; pyruvate dehydrogenase E2 component (dihydrolipoyllysine-residue acetyltransferase): aceF, EHF44_26230.
(4) Enzyme N6-(dihydrolipoyl)lysine <=> Enzyme N6-(lipoyl)lysine. Enzyme N6-(dihydrolipoyl)lysine + NAD+ <=> Enzyme N6-(lipoyl)lysine + NADH + H+ (R07618, EC 1.8.1.4). Catalysed by dihydrolipoyl dehydrogenase: lpdA, EHF44_24860.

[Glycolysis (Embden-Meyerhof pathway), glucose => pyruvate (module M00001, partly present)]
(1) alpha-D-Glucose => alpha-D-Glucose 6-phosphate. ATP + alpha-D-Glucose <=> ADP + alpha-D-Glucose 6-phosphate (R01786, EC 2.7.1.2). Catalysed by glucokinase: EHF44_21710.
(2) alpha-D-Glucose 6-phosphate <=> D-Fructose 6-phosphate (R13199, EC 5.3.1.9). Catalysed by glucose-6-phosphate isomerase: EHF44_14910.
(3) D-Fructose 6-phosphate => D-Fructose 1,6-bisphosphate. Reaction R00756 or R05805. No gene is listed for this step.
(4) D-Fructose 1,6-bisphosphate <=> Glycerone phosphate + D-Glyceraldehyde 3-phosphate. Reaction R01068 (EHF44_02910), as in step 7 of module M00003.
(5) Glycerone phosphate <=> D-Glyceraldehyde 3-phosphate. Reaction R01015 (EHF44_17765), as in step 6 of module M00003.
(6) D-Glyceraldehyde 3-phosphate <=> 3-Phospho-D-glyceroyl phosphate. Reaction R01061 (gap), as in step 5 of module M00003.
(7) 3-Phospho-D-glyceroyl phosphate <=> 3-Phospho-D-glycerate. Reaction R01512 (EHF44_02920), as in step 4 of module M00003.
(8) 3-Phospho-D-glycerate <=> 2-Phospho-D-glycerate. Reaction R01518 (EHF44_04125, EHF44_03295), as in step 3 of module M00003.
(9) 2-Phospho-D-glycerate <=> Phosphoenolpyruvate. Reaction R00658 (EHF44_17110), as in step 2 of module M00003.
(10) Phosphoenolpyruvate => Pyruvate. ATP + Pyruvate <=> ADP + Phosphoenolpyruvate (R00200, EC 2.7.1.40). Catalysed by pyruvate kinase: pyk (EHF44_02915), pyk (EHF44_06150).

[Further reactions]
  alpha-D-Glucose <=> beta-D-Glucose (R01602, EC 5.1.3.3). Catalysed by aldose 1-epimerase: EHF44_18000.
  beta-D-Glucose => beta-D-Glucose 6-phosphate. ATP + beta-D-Glucose <=> ADP + beta-D-Glucose 6-phosphate (R01600, EC 2.7.1.2). Catalysed by glucokinase: EHF44_21710.
  alpha-D-Glucose 6-phosphate <=> beta-D-Glucose 6-phosphate (R02739, EC 5.3.1.9). Catalysed by glucose-6-phosphate isomerase: EHF44_14910.
  alpha-D-Glucose 6-phosphate <=> beta-D-Fructose 6-phosphate (R02740, EC 5.3.1.9). Catalysed by glucose-6-phosphate isomerase: EHF44_14910.
  Pyruvate <=> Phosphoenolpyruvate. ATP + Pyruvate + H2O <=> AMP + Phosphoenolpyruvate + Orthophosphate (R00199, EC 2.7.9.2). Catalysed by pyruvate, water dikinase: EHF44_13235.
  Acetyl-CoA => Acetate. ATP + Acetate + CoA <=> ADP + Acetyl-CoA + Orthophosphate (R00229, EC 6.2.1.13). Catalysed by acetate---CoA ligase (ADP-forming): EHF44_13570, EHF44_20250, EHF44_20505, EHF44_21240.
  Acetate => Acetyl-CoA. ATP + Acetate + CoA <=> AMP + Diphosphate + Acetyl-CoA (R00235, EC 6.2.1.1). Catalysed by acetyl-CoA synthetase: acs (EHF44_11415), EHF44_17080.
  Acetaldehyde <=> Acetate. Acetaldehyde + NAD+ + H2O <=> Acetate + NADH + H+ (R00710, EC 1.2.1.3). Catalysed by aldehyde dehydrogenase (NAD+): EHF44_02245, EHF44_13355, EHF44_13860, EHF44_24575.
  (S)-Lactate <=> Pyruvate. (S)-Lactate + NAD+ <=> Pyruvate + NADH + H+ (R00703, EC 1.1.1.27). Catalysed by L-lactate dehydrogenase: EHF44_02600.
  Ethanol <=> Acetaldehyde. Ethanol + NAD+ <=> Acetaldehyde + NADH + H+ (R00754, EC 1.1.1.1). Catalysed by S-(hydroxymethyl)glutathione dehydrogenase / alcohol dehydrogenase: EHF44_25375.
  D-Glucose 1-phosphate <=> alpha-D-Glucose 6-phosphate (R00959, EC 5.4.2.2). Catalysed by phosphomannomutase / phosphoglucomutase: EHF44_09335.

[Compounds on the reference map, across all species]
Pyruvate; Acetyl-CoA; D-Glucose; Acetate; Oxaloacetate; Thiamin diphosphate; Phosphoenolpyruvate; Acetaldehyde; D-Fructose 6-phosphate; D-Glucose 1-phosphate; Glycerone phosphate; D-Glyceraldehyde 3-phosphate; (S)-Lactate; 3-Phospho-D-glycerate; beta-D-Glucose; 3-Phospho-D-glyceroyl phosphate; alpha-D-Glucose; D-Fructose 1,6-bisphosphate; Ethanol; 2-Phospho-D-glycerate; alpha-D-Glucose 6-phosphate; 2,3-Bisphospho-D-glycerate; beta-D-Glucose 6-phosphate; Salicin; 2-(alpha-Hydroxyethyl)thiamine diphosphate; Arbutin; Arbutin 6-phosphate; Salicin 6-phosphate; Enzyme N6-(lipoyl)lysine; Enzyme N6-(dihydrolipoyl)lysine; [Dihydrolipoyllysine-residue acetyltransferase] S-acetyldihydrolipoyllysine

[Modules complete in this genome]
  Glycolysis, core module involving three-carbon compounds (M00002)
  Gluconeogenesis, oxaloacetate => fructose-6P (M00003)
  Pyruvate oxidation, pyruvate => acetyl-CoA (M00307)

[Related pathways]
  Citrate cycle (TCA cycle); Pentose phosphate pathway; Starch and sucrose metabolism; Pyruvate metabolism; Propanoate metabolism; Carbon fixation by Calvin cycle
